Organism: Solanum tuberosum
Source: PlantRegMap
Method: promoter scan with the factor's binding motif, no further support

Genes with the motif in their promoter (354):
34G, FIN1, PGSC0003DMG400000004, PGSC0003DMG400000060, PGSC0003DMG400000392, PGSC0003DMG400000654, PGSC0003DMG400000756, PGSC0003DMG400000856, PGSC0003DMG400000957, PGSC0003DMG400001366, PGSC0003DMG400001759, PGSC0003DMG400001787, PGSC0003DMG400001902, PGSC0003DMG400001961, PGSC0003DMG400001992, PGSC0003DMG400002013, PGSC0003DMG400002768, PGSC0003DMG400002848, PGSC0003DMG400003478, PGSC0003DMG400003527, PGSC0003DMG400003696, PGSC0003DMG400003754, PGSC0003DMG400003776, PGSC0003DMG400003890, PGSC0003DMG400003919,
PGSC0003DMG400004008, PGSC0003DMG400004682, PGSC0003DMG400004960, PGSC0003DMG400005097, PGSC0003DMG400005136, PGSC0003DMG400005157, PGSC0003DMG400005200, PGSC0003DMG400005258, PGSC0003DMG400005261, PGSC0003DMG400005555, PGSC0003DMG400005888, PGSC0003DMG400005973, PGSC0003DMG400006022, PGSC0003DMG400006156, PGSC0003DMG400006459, PGSC0003DMG400006473, PGSC0003DMG400006571, PGSC0003DMG400006613, PGSC0003DMG400006627, PGSC0003DMG400006872, PGSC0003DMG400006887, PGSC0003DMG400006918, PGSC0003DMG400007003, PGSC0003DMG400007058, PGSC0003DMG400007239,
PGSC0003DMG400007241, PGSC0003DMG400007275, PGSC0003DMG400007279, PGSC0003DMG400007294, PGSC0003DMG400007315, PGSC0003DMG400007886, PGSC0003DMG400008246, PGSC0003DMG400008389, PGSC0003DMG400008496, PGSC0003DMG400008712, PGSC0003DMG400009080, PGSC0003DMG400009100, PGSC0003DMG400009296, PGSC0003DMG400009481, PGSC0003DMG400009575, PGSC0003DMG400009608, PGSC0003DMG400009678, PGSC0003DMG400009700, PGSC0003DMG400009753, PGSC0003DMG400009881, PGSC0003DMG400010508, PGSC0003DMG400010662, PGSC0003DMG400010924, PGSC0003DMG400011376, PGSC0003DMG400011562,
PGSC0003DMG400011603, PGSC0003DMG400012024, PGSC0003DMG400012200, PGSC0003DMG400012225, PGSC0003DMG400012480, PGSC0003DMG400012580, PGSC0003DMG400012636, PGSC0003DMG400012657, PGSC0003DMG400012752, PGSC0003DMG400012836, PGSC0003DMG400012966, PGSC0003DMG400013518, PGSC0003DMG400013520, PGSC0003DMG400013562, PGSC0003DMG400013882, PGSC0003DMG400014231, PGSC0003DMG400014501, PGSC0003DMG400014634, PGSC0003DMG400015252, PGSC0003DMG400015543, PGSC0003DMG400015930, PGSC0003DMG400015957, PGSC0003DMG400016227, PGSC0003DMG400016278, PGSC0003DMG400016770,
PGSC0003DMG400016863, PGSC0003DMG400017281, PGSC0003DMG400017292, PGSC0003DMG400017389, PGSC0003DMG400017617, PGSC0003DMG400017791, PGSC0003DMG400017907, PGSC0003DMG400018184, PGSC0003DMG400018274, PGSC0003DMG400018321, PGSC0003DMG400018366, PGSC0003DMG400018412, PGSC0003DMG400018971, PGSC0003DMG400019178, PGSC0003DMG400019274, PGSC0003DMG400019509, PGSC0003DMG400019522, PGSC0003DMG400019900, PGSC0003DMG400020100, PGSC0003DMG400020215, PGSC0003DMG400020382, PGSC0003DMG400020387, PGSC0003DMG400020484, PGSC0003DMG400020823, PGSC0003DMG400020826,
PGSC0003DMG400020986, PGSC0003DMG400021102, PGSC0003DMG400021211, PGSC0003DMG400021379, PGSC0003DMG400021427, PGSC0003DMG400021550, PGSC0003DMG400021922, PGSC0003DMG400021980, PGSC0003DMG400021983, PGSC0003DMG400022218, PGSC0003DMG400022569, PGSC0003DMG400022739, PGSC0003DMG400022992, PGSC0003DMG400023170, PGSC0003DMG400023554, PGSC0003DMG400023856, PGSC0003DMG400024045, PGSC0003DMG400024095, PGSC0003DMG400024111, PGSC0003DMG400024275, PGSC0003DMG400024298, PGSC0003DMG400024333, PGSC0003DMG400024489, PGSC0003DMG400024550, PGSC0003DMG400024599,
PGSC0003DMG400024601, PGSC0003DMG400024651, PGSC0003DMG400024667, PGSC0003DMG400024723, PGSC0003DMG400024812, PGSC0003DMG400024813, PGSC0003DMG400024831, PGSC0003DMG400024992, PGSC0003DMG400025223, PGSC0003DMG400025294, PGSC0003DMG400025527, PGSC0003DMG400026051, PGSC0003DMG400026289, PGSC0003DMG400026997, PGSC0003DMG400027042, PGSC0003DMG400027091, PGSC0003DMG400027195, PGSC0003DMG400027354, PGSC0003DMG400027756, PGSC0003DMG400027897, PGSC0003DMG400028250, PGSC0003DMG400028308, PGSC0003DMG400028435, PGSC0003DMG400028581, PGSC0003DMG400028636,
PGSC0003DMG400028898, PGSC0003DMG400028923, PGSC0003DMG400029073, PGSC0003DMG400029176, PGSC0003DMG400029251, PGSC0003DMG400029284, PGSC0003DMG400029462, PGSC0003DMG400029617, PGSC0003DMG400029810, PGSC0003DMG400029934, PGSC0003DMG400030214, PGSC0003DMG400030398, PGSC0003DMG400030492, PGSC0003DMG400030766, PGSC0003DMG400030953, PGSC0003DMG400030982, PGSC0003DMG400031111, PGSC0003DMG400031463, PGSC0003DMG400031791, PGSC0003DMG400032129, PGSC0003DMG400032494, PGSC0003DMG400032562, PGSC0003DMG400033584, PGSC0003DMG400033906, PGSC0003DMG400034361,
PGSC0003DMG400034370, PGSC0003DMG400034393, PGSC0003DMG400034727, PGSC0003DMG400034871, PGSC0003DMG400035066, PGSC0003DMG400035095, PGSC0003DMG400035120, PGSC0003DMG400035341, PGSC0003DMG400035450, PGSC0003DMG400035459, PGSC0003DMG400035707, PGSC0003DMG400035764, PGSC0003DMG400036284, PGSC0003DMG400036363, PGSC0003DMG400036385, PGSC0003DMG400036487, PGSC0003DMG400036750, PGSC0003DMG400036755, PGSC0003DMG400036868, PGSC0003DMG400036886, PGSC0003DMG400036930, PGSC0003DMG400037035, PGSC0003DMG400037130, PGSC0003DMG400037142, PGSC0003DMG400037301,
PGSC0003DMG400037321, PGSC0003DMG400037430, PGSC0003DMG400037465, PGSC0003DMG400037730, PGSC0003DMG400037773, PGSC0003DMG400037833, PGSC0003DMG400037926, PGSC0003DMG400038039, PGSC0003DMG400038056, PGSC0003DMG400038059, PGSC0003DMG400038154, PGSC0003DMG400038170, PGSC0003DMG400038203, PGSC0003DMG400038436, PGSC0003DMG400038616, PGSC0003DMG400038814, PGSC0003DMG400038844, PGSC0003DMG400039024, PGSC0003DMG400039033, PGSC0003DMG400039048, PGSC0003DMG400039075, PGSC0003DMG400039355, PGSC0003DMG400039369, PGSC0003DMG400039417, PGSC0003DMG400039530,
PGSC0003DMG400039623, PGSC0003DMG400039647, PGSC0003DMG400039669, PGSC0003DMG400039748, PGSC0003DMG400039802, PGSC0003DMG400039878, PGSC0003DMG400039965, PGSC0003DMG400039994, PGSC0003DMG400040155, PGSC0003DMG400040673, PGSC0003DMG400040700, PGSC0003DMG400040734, PGSC0003DMG400040738, PGSC0003DMG400040841, PGSC0003DMG400040851, PGSC0003DMG400040855, PGSC0003DMG400040985, PGSC0003DMG400041031, PGSC0003DMG400041042, PGSC0003DMG400041092, PGSC0003DMG400041613, PGSC0003DMG400041739, PGSC0003DMG400041763, PGSC0003DMG400042021, PGSC0003DMG400042024,
PGSC0003DMG400042444, PGSC0003DMG400042551, PGSC0003DMG400042708, PGSC0003DMG400042810, PGSC0003DMG400042905, PGSC0003DMG400042913, PGSC0003DMG400042944, PGSC0003DMG400042989, PGSC0003DMG400043053, PGSC0003DMG400043157, PGSC0003DMG400043285, PGSC0003DMG400043429, PGSC0003DMG400043594, PGSC0003DMG400043840, PGSC0003DMG400044006, PGSC0003DMG400044301, PGSC0003DMG400044309, PGSC0003DMG400044318, PGSC0003DMG400044345, PGSC0003DMG400044594, PGSC0003DMG400044878, PGSC0003DMG400044885, PGSC0003DMG400044932, PGSC0003DMG400045045, PGSC0003DMG400045208,
PGSC0003DMG400045318, PGSC0003DMG400045421, PGSC0003DMG400045434, PGSC0003DMG400045466, PGSC0003DMG400045639, PGSC0003DMG400045640, PGSC0003DMG400045796, PGSC0003DMG400045902, PGSC0003DMG400046087, PGSC0003DMG400046419, PGSC0003DMG400046432, PGSC0003DMG400046438, PGSC0003DMG400046569, PGSC0003DMG400046577, PGSC0003DMG400046979, PGSC0003DMG400047042, PGSC0003DMG400047072, PGSC0003DMG400047080, PGSC0003DMG400047177, PGSC0003DMG401001610, PGSC0003DMG401002803, PGSC0003DMG401013304, PGSC0003DMG401014160, PGSC0003DMG401020263, PGSC0003DMG401022702,
PGSC0003DMG401026202, PGSC0003DMG401030716, PGSC0003DMG401031172, PGSC0003DMG401033574, PGSC0003DMG402000524, PGSC0003DMG402001724, PGSC0003DMG402002635, PGSC0003DMG402002803, PGSC0003DMG402004066, PGSC0003DMG402004173, PGSC0003DMG402007944, PGSC0003DMG402009171, PGSC0003DMG402010558, PGSC0003DMG402012244, PGSC0003DMG402014619, PGSC0003DMG402015759, PGSC0003DMG402015879, PGSC0003DMG402021671, PGSC0003DMG402023974, PGSC0003DMG402024894, PGSC0003DMG402025870, PGSC0003DMG402027320, PGSC0003DMG402029312, PGSC0003DMG402033574, PGSC0003DMG403001521,
PGSC0003DMG403005669, PGSC0003DMG403019589, PGSC0003DMG403033574, VPE2

Regulon: PGSC0003DMG400021381 targets
